Glycine biosynthesis in Salipaludibacillus keqinensis

Class: Amino-acid biosynthesis. Proteins placed by automatic annotation (unreviewed entries).

Sub-pathway: glycine from L-serine
Step 1 of 1: glycine hydroxymethyltransferase (EC 2.1.2.1). Genes: glyA (CR194_12520, A0A323TCI0)
  (6R)-5,10-methylene-5,6,7,8-tetrahydrofolate + glycine + H2O = (6S)-5,6,7,8-tetrahydrofolate + L-serine [RHEA:15481]
